Protein biosynthesis > ribosome biogenesis > rRNA biosynthesis > post-transcriptional rRNA modification > methylation > C/D small nucleolar ribonucleoprotein (snoRNP) rRNA methylation complex > methyltransferase component Nop1/fibrillarin
Acer truncatum, MapMan bin assignment (PLAZA 5.0)

Identifier: 17.1.1.2.1.5.1
Parent bin: Protein biosynthesis > ribosome biogenesis > rRNA biosynthesis > post-transcriptional rRNA modification > methylation > C/D small nucleolar ribonucleoprotein (snoRNP) rRNA methylation complex

Genes assigned to this bin (1):
- Atru.chr11.1141
